Psychrobacter_glaciei_S31_bc26__testmultiplegenomes_RAST_fbamodel_SEED_model (TheMEMOLab/SalmonMicrobialGenomeAtlas_SMGA): superpathway of chorismate metabolism
Organism: Psychrobacter glaciei
4 reactions and 3 genes.
The model file names no subsystems; reactions are grouped by the subsystem or pathway that their identifiers have in BiGG, VMH, KEGG or MetaCyc, so a group may be only a fragment of its pathway.

reaction | equation | compartment | EC | gene rule | PMID
5 demethylubiquinone 8 methyltransferase | S-Adenosyl-L-methionine + 2-Octaprenyl-3-methyl-5-hydroxy-6-methoxy-1,4-benzoquinol <-> S-Adenosyl-homocysteine + H+ + Ubiquinol-8 | cytosol_0 | 2.1.1.64 | Psychrobacter_glaciei_S31_bc26__testmultiplegenomes.RAST.CDS.2561 | -
2-Octaprenyl-6-methoxy-benzoquinol methylase | S-Adenosyl-L-methionine + 2-Octaprenyl-6-methoxy-1,4-benzoquinol <-> S-Adenosyl-homocysteine + H+ + 2-Octaprenyl3-methyl-6-methoxy- 1,4-benzoquinol | cytosol_0 | 2.1.1.201 | Psychrobacter_glaciei_S31_bc26__testmultiplegenomes.RAST.CDS.1807 | -
GTP 7,8-8,9-dihydrolase | H2O + GTP -> Formate + H+ + 7,8-Dihydroneopterin 3'-triphosphate | cytosol_0 | 3.5.4.16 | Psychrobacter_glaciei_S31_bc26__testmultiplegenomes.RAST.CDS.1177 | -
1,4-dihydroxy-2-naphthoate octaprenyltransferase | Farnesylfarnesylgeraniol + 1-4-Dihydroxy-2-naphthoate -> CO2 + PPi + 2-Demethylmenaquinol 8 | cytosol_0 | 2.5.1.74 | unknown gene | -